A KEGG organism pathway
Organism: Delftia tsuruhatensis (Prokaryotes > Bacteria > Betaproteobacteria > Delftia)
Projected from a reference pathway through KEGG orthologs, so not all of it need apply to this organism.

[Reactions]
- L-Tyrosine => L-Tyrosyl-tRNA(Tyr). ATP + L-Tyrosine + tRNA(Tyr) <=> AMP + Diphosphate + L-Tyrosyl-tRNA(Tyr) (R02918, EC 6.1.1.1). Catalysed by tyrosyl-tRNA synthetase: BI380_25405.
- L-Alanine => L-Alanyl-tRNA. ATP + L-Alanine + tRNA(Ala) <=> AMP + Diphosphate + L-Alanyl-tRNA (R03038, EC 6.1.1.7). Catalysed by alanyl-tRNA synthetase: BI380_06295.
- L-Arginine => L-Arginyl-tRNA(Arg). ATP + L-Arginine + tRNA(Arg) <=> AMP + Diphosphate + L-Arginyl-tRNA(Arg) (R03646, EC 6.1.1.19). Catalysed by arginyl-tRNA synthetase: BI380_21385.
- L-Asparaginyl-tRNA(Asn) => L-Aspartyl-tRNA(Asn). L-Asparaginyl-tRNA(Asn) + L-Glutamate + Orthophosphate + ADP <=> L-Aspartyl-tRNA(Asn) + L-Glutamine + ATP + H2O (R04212, EC 6.3.5.6). Catalysed by aspartyl-tRNA(Asn)/glutamyl-tRNA(Gln) amidotransferase subunit A: BI380_17215, BI380_22665, BI380_14480, BI380_27905, BI380_23690; aspartyl-tRNA(Asn)/glutamyl-tRNA(Gln) amidotransferase subunit B: gatB (BI380_23685); aspartyl-tRNA(Asn)/glutamyl-tRNA(Gln) amidotransferase subunit C: BI380_23695.
- L-Cysteine => L-Cysteinyl-tRNA(Cys). ATP + L-Cysteine + tRNA(Cys) <=> AMP + Diphosphate + L-Cysteinyl-tRNA(Cys) (R03650, EC 6.1.1.16). Catalysed by cysteinyl-tRNA synthetase: BI380_11735.
- L-Glutamine => Glutaminyl-tRNA. ATP + L-Glutamine + tRNA(Gln) <=> AMP + Diphosphate + Glutaminyl-tRNA (R03652, EC 6.1.1.18). Catalysed by glutaminyl-tRNA synthetase: BI380_11825.
- Glutaminyl-tRNA => L-Glutamyl-tRNA(Gln). Glutaminyl-tRNA + L-Glutamate + Orthophosphate + ADP <=> L-Glutamyl-tRNA(Gln) + L-Glutamine + ATP + H2O (R03905, EC 6.3.5.7). Catalysed by aspartyl-tRNA(Asn)/glutamyl-tRNA(Gln) amidotransferase subunit A: BI380_17215, BI380_22665, BI380_14480, BI380_27905, BI380_23690; aspartyl-tRNA(Asn)/glutamyl-tRNA(Gln) amidotransferase subunit B: gatB; aspartyl-tRNA(Asn)/glutamyl-tRNA(Gln) amidotransferase subunit C: BI380_23695.
- Glycine => Glycyl-tRNA(Gly). ATP + Glycine + tRNA(Gly) <=> AMP + Diphosphate + Glycyl-tRNA(Gly) (R03654, EC 6.1.1.14). Catalysed by glycyl-tRNA synthetase alpha chain: BI380_18195; glycyl-tRNA synthetase beta chain: BI380_18190.
- L-Histidine => L-Histidyl-tRNA(His). ATP + L-Histidine + tRNA(His) <=> AMP + Diphosphate + L-Histidyl-tRNA(His) (R03655, EC 6.1.1.21). Catalysed by histidyl-tRNA synthetase: BI380_30175.
- L-Isoleucine => L-Isoleucyl-tRNA(Ile). ATP + L-Isoleucine + tRNA(Ile) <=> AMP + Diphosphate + L-Isoleucyl-tRNA(Ile) (R03656, EC 6.1.1.5). Catalysed by isoleucyl-tRNA synthetase: BI380_28255.
- L-Leucine => L-Leucyl-tRNA. ATP + L-Leucine + tRNA(Leu) <=> AMP + Diphosphate + L-Leucyl-tRNA (R03657, EC 6.1.1.4). Catalysed by leucyl-tRNA synthetase: BI380_21525.
- L-Lysine => L-Lysyl-tRNA. ATP + L-Lysine + tRNA(Lys) <=> AMP + Diphosphate + L-Lysyl-tRNA (R03658, EC 6.1.1.6). Catalysed by lysyl-tRNA synthetase, class II: BI380_29025.
- L-Methionine => L-Methionyl-tRNA. ATP + L-Methionine + tRNA(Met) <=> AMP + Diphosphate + L-Methionyl-tRNA (R03659, EC 6.1.1.10). Catalysed by methionyl-tRNA synthetase: BI380_15440.
- L-Methionyl-tRNA + 10-Formyltetrahydrofolate <=> Tetrahydrofolate + N-Formylmethionyl-tRNA (R03940, EC 2.1.2.9). Catalysed by methionyl-tRNA formyltransferase: BI380_20535.
- L-Phenylalanine => L-Phenylalanyl-tRNA(Phe). ATP + L-Phenylalanine + tRNA(Phe) <=> AMP + Diphosphate + L-Phenylalanyl-tRNA(Phe) (R03660, EC 6.1.1.20). Catalysed by phenylalanyl-tRNA synthetase alpha chain: BI380_00655; phenylalanyl-tRNA synthetase beta chain: BI380_00660.
- L-Proline => L-Prolyl-tRNA(Pro). ATP + L-Proline + tRNA(Pro) <=> AMP + Diphosphate + L-Prolyl-tRNA(Pro) (R03661, EC 6.1.1.15). Catalysed by prolyl-tRNA synthetase: BI380_27720.
- L-Serine => L-Seryl-tRNA(Ser). ATP + L-Serine + tRNA(Ser) <=> AMP + Diphosphate + L-Seryl-tRNA(Ser) (R03662, EC 6.1.1.11). Catalysed by seryl-tRNA synthetase: BI380_15150.
- L-Threonine => L-Threonyl-tRNA(Thr). ATP + L-Threonine + tRNA(Thr) <=> AMP + Diphosphate + L-Threonyl-tRNA(Thr) (R03663, EC 6.1.1.3). Catalysed by threonyl-tRNA synthetase: BI380_00635.
- L-Tryptophan => L-Tryptophanyl-tRNA(Trp). ATP + L-Tryptophan + tRNA(Trp) <=> AMP + Diphosphate + L-Tryptophanyl-tRNA(Trp) (R03664, EC 6.1.1.2). Catalysed by tryptophanyl-tRNA synthetase: BI380_28100.
- L-Valine => L-Valyl-tRNA(Val). ATP + L-Valine + tRNA(Val) <=> AMP + Diphosphate + L-Valyl-tRNA(Val) (R03665, EC 6.1.1.9). Catalysed by valyl-tRNA synthetase: BI380_13140.
- L-Aspartate => L-Aspartyl-tRNA(Asp). tRNA(Asp) + L-Aspartate + ATP <=> L-Aspartyl-tRNA(Asp) + Diphosphate + AMP (R05577, EC 6.1.1.12). Catalysed by aspartyl-tRNA synthetase: BI380_27855.
- L-Glutamate => L-Glutamyl-tRNA(Glu). tRNA(Glu) + L-Glutamate + ATP <=> L-Glutamyl-tRNA(Glu) + Diphosphate + AMP (R05578, EC 6.1.1.17). Catalysed by glutamyl-tRNA synthetase: BI380_32085.
- L-Serine => L-Seryl-tRNA(Sec). ATP + L-Serine + tRNA(Sec) <=> AMP + Diphosphate + L-Seryl-tRNA(Sec) (R08218, EC 6.1.1.11). Catalysed by seryl-tRNA synthetase: BI380_15150.
- L-Seryl-tRNA(Sec) => L-Selenocysteinyl-tRNA(Sec). L-Seryl-tRNA(Sec) + Selenophosphoric acid <=> L-Selenocysteinyl-tRNA(Sec) + Orthophosphate (R08219, EC 2.9.1.1). Catalysed by L-seryl-tRNA(Ser) seleniumtransferase: BI380_03415.

[Other genes on the map]
- BI380_11695: tRNA-Ala [K14218]
- BI380_32090: tRNA-Ala [K14218]
- BI380_21460: tRNA-Ala [K14218]
- BI380_24935: tRNA-Ala [K14218]
- BI380_21435: tRNA-Ala [K14218]
- BI380_24960: tRNA-Ala [K14218]
- BI380_32155: tRNA-Ala [K14218]
- BI380_32115: tRNA-Ala [K14218]
- BI380_14850: tRNA-Arg [K14219]
- BI380_08795: tRNA-Arg [K14219]
- BI380_10235: tRNA-Arg [K14219]
- BI380_16045: tRNA-Arg [K14219]
- BI380_24130: tRNA-Arg [K14219]
- BI380_28080: tRNA-Arg [K14219]
- BI380_14855: tRNA-Arg [K14219]
- BI380_31390: tRNA-Asn [K14220]
- BI380_31400: tRNA-Asn [K14220]
- BI380_31395: tRNA-Asn [K14220]
- BI380_32165: tRNA-Asp [K14221]
- BI380_32100: tRNA-Asp [K14221]
- BI380_32110: tRNA-Asp [K14221]
- BI380_32125: tRNA-Asp [K14221]
- BI380_11180: tRNA-Cys [K14222]
- BI380_27955: tRNA-Gln [K14223]
- BI380_15075: tRNA-Gln [K14223]
- BI380_32095: tRNA-Glu [K14224]
- BI380_32105: tRNA-Glu [K14224]
- BI380_32120: tRNA-Glu [K14224]
- BI380_32160: tRNA-Glu [K14224]
- BI380_24140: tRNA-Gly [K14225]
- BI380_10930: tRNA-Gly [K14225]
- BI380_06405: tRNA-Gly [K14225]
- BI380_11185: tRNA-Gly [K14225]
- BI380_11190: tRNA-Gly [K14225]
- BI380_11195: tRNA-Gly [K14225]
- BI380_09040: tRNA-His [K14226]
- BI380_09035: tRNA-His [K14226]
- BI380_21440: tRNA-Ile [K14227]
- BI380_21465: tRNA-Ile [K14227]
- BI380_24955: tRNA-Ile [K14227]
- BI380_24930: tRNA-Ile [K14227]
- BI380_11700: tRNA-Ile [K14227]
- BI380_30895: tRNA-Leu [K14228]
- BI380_30900: tRNA-Leu [K14228]
- BI380_30905: tRNA-Leu [K14228]
- BI380_13165: tRNA-Leu [K14228]
- BI380_11385: tRNA-Leu [K14228]
- BI380_10455: tRNA-Leu [K14228]
- BI380_30890: tRNA-Leu [K14228]
- BI380_29365: tRNA-Leu [K14228]
- BI380_02665: tRNA-Lys [K14229]
- BI380_28520: tRNA-Lys [K14229]
- BI380_03010: tRNA-Lys [K14229]
- BI380_28525: tRNA-Lys [K14229]
- BI380_28530: tRNA-Lys [K14229]
- BI380_19455: tRNA-Met [K14230]
- BI380_28075: tRNA-Met [K14230]
- BI380_16790: tRNA-Met [K14230]
- BI380_23460: tRNA-Met [K14230]
- BI380_24225: tRNA-Phe [K14231]
- BI380_00675: tRNA-Pro [K14232]
- BI380_00410: tRNA-Pro [K14232]
- BI380_27685: tRNA-Pro [K14232]
- BI380_00690: tRNA-Pro [K14232]
- BI380_08555: tRNA-Ser [K14233]
- BI380_15145: tRNA-Ser [K14233]
- BI380_13985: tRNA-Ser [K14233]
- BI380_11710: tRNA-Ser [K14233]
- BI380_08510: tRNA-Ser [K14233]
- BI380_24145: tRNA-Thr [K14234]
- BI380_02015: tRNA-Thr [K14234]
- BI380_27625: tRNA-Thr [K14234]
- BI380_24155: tRNA-Trp [K14235]
- BI380_24135: tRNA-Tyr [K14236]
- BI380_09315: tRNA-Val [K14237]
- BI380_09050: tRNA-Val [K14237]
- BI380_05960: tRNA-Val [K14237]
- BI380_05975: tRNA-Val [K14237]
- BI380_05965: tRNA-Val [K14237]
- BI380_05970: tRNA-Val [K14237]
- BI380_09355: tRNA-Val [K14237]
- BI380_03405: tRNA-Sec [K14238]

Name of this pathway: Aminoacyl-tRNA biosynthesis - Delftia tsuruhatensis
KEGG pathway dts00970
Class: Genetic Information Processing > Translation
